L-phenylalanine biosynthesis in Actinomadura rayongensis

Class: Amino-acid biosynthesis. Proteins placed by automatic annotation (unreviewed entries).

Sub-pathway: phenylpyruvate from prephenate
Step 1 of 1: prephenate dehydratase (EC 4.2.1.51). Genes: pheA (GQ466_14985, A0A6I4W992)
  prephenate + H(+) = 3-phenylpyruvate + CO2 + H2O [RHEA:21648]
